A KEGG organism pathway
Organism: Pseudothermotoga thermarum (Prokaryotes > Bacteria > Thermotogota > Pseudothermotoga)
Genes are placed on KEGG's reference pathway by orthology. The organism may not use every step.
Only part of this genome's gene assignments is listed here.

Reactions:
  Adenylyl-[sulfur-carrier protein] => Thiocarboxy-[sulfur-carrier protein]. [Enzyme]-S-sulfanylcysteine + Adenylyl-[sulfur-carrier protein] + Reduced acceptor <=> AMP + Thiocarboxy-[sulfur-carrier protein] + [Enzyme]-cysteine + Acceptor (R07461, EC 2.8.1.4). Catalysed by tRNA uracil 4-sulfurtransferase: Theth_1417.
  Thiamin monophosphate => Thiamine. Thiamin monophosphate + H2O <=> Thiamine + Orthophosphate (R02135, EC 3.1.3.1). Catalysed by alkaline phosphatase: Theth_1593.
  Thiamine => Thiamin diphosphate. ATP + Thiamine <=> AMP + Thiamin diphosphate (R00619, EC 2.7.6.2). Catalysed by thiamine pyrophosphokinase: Theth_1077.
  Thiamin diphosphate => Thiamin monophosphate. Thiamin diphosphate + H2O <=> Thiamin monophosphate + Orthophosphate (R00615, EC 3.6.1.15). Catalysed by nucleoside-triphosphatase: Theth_0563.
  Thiamin diphosphate => Thiamin triphosphate. Thiamin diphosphate + ADP <=> Thiamin triphosphate + AMP (R11319, EC 2.7.4.3). Catalysed by adenylate kinase: Theth_0723.

This pathway is Thiamine metabolism - Pseudothermotoga thermarum.
KEGG pathway tta00730
Class: Metabolism > Metabolism of cofactors and vitamins
